L-proline biosynthesis in Rhabdonatronobacter sediminivivens

Class: Amino-acid biosynthesis. Proteins placed by automatic annotation (unreviewed entries).

Sub-pathway: L-glutamate 5-semialdehyde from L-glutamate
Step 1 of 2: glutamate 5-kinase (EC 2.7.2.11). Genes: proB (HUK65_00190, A0A7Z0KVA1)
  L-glutamate + ATP = L-glutamyl 5-phosphate + ADP [RHEA:14877]
Step 2 of 2: glutamate-5-semialdehyde dehydrogenase (EC 1.2.1.41). Genes: proA (HUK65_00185, A0A7Z0KX67)
  L-glutamate 5-semialdehyde + phosphate + NADP(+) = L-glutamyl 5-phosphate + NADPH + H(+) [RHEA:19541]

Sub-pathway: L-proline from L-glutamate 5-semialdehyde
Step 1 of 1: pyrroline-5-carboxylate reductase (EC 1.5.1.2). Genes: proC (HUK65_01330, A0A7Z0KXG3)
  L-proline + NAD(+) = (S)-1-pyrroline-5-carboxylate + NADH + 2 H(+) [RHEA:14105]
  L-proline + NADP(+) = (S)-1-pyrroline-5-carboxylate + NADPH + 2 H(+) [RHEA:14109]
